Association of TriC/CCT with target proteins during biosynthesis

Organism: Saccharomyces cerevisiae
Source: Reactome R-SCE-390471

Inferred computationally, by protein orthology, from the curated human pathway; names of forms and residue numbers follow that pathway's proteins.

References, PMID: 19011634

Part of: Chaperonin-mediated protein folding

Steps:

1. Association of CCT/TriC with sphingosine kinase 1
Inputs: Homologues of SPHK1 + CCT/TRiC:ADP
Outputs: CCT/TRiC:ADP:Sphingosine kinase 1
Compartment: cytosol
Where:
  Homologues of SPHK1 = any of TIM54(1-384), SPHK1 (LCB5), SPHK1 (LCB4)
  CCT/TRiC:ADP = complex of CCT5, CCT6, TCP1, 8 ADP, CCT3, CCT7, CCT8, CCT2, CCT4
  CCT/TRiC:ADP:Sphingosine kinase 1 = complex of Homologues of SPHK1, CCT/TRiC:ADP
References, PMID: 18775504

Participating genes (11): CCT2, CCT3, CCT4, CCT5, CCT6, CCT7, CCT8, LCB4, LCB5, TCP1, TIM54